Gut microbiome atlas model msp_1438: genome-scale metabolic model of unclassified Ruminococcaceae (metagenomic species pangenome msp_1438)
An automatically built model of a metagenomic species pangenome from the Human Gut Microbiome Atlas. It has no gene rules.

The model has 1334 reactions, 1350 metabolites and 0 genes. Metabolites by compartment: cytosol 1209, boundary 140, extracellularC 1.
The model file names no subsystems; reactions are grouped by the subsystem or pathway that their identifiers have in BiGG, VMH, KEGG or MetaCyc, so a group may be only a fragment of its pathway.

Subsystems (reactions, genes):
- Reactions with no subsystem: 390, 0
- Transport: 151, 0
- Exchange and demand reactions: 130, 0
- Purine metabolism: 63, 0
- Pyrimidine metabolism: 46, 0
- Cysteine and methionine metabolism: 23, 0
- Fatty acid biosynthesis: 23, 0
- Glycine, serine and threonine metabolism: 20, 0
- Porphyrin and chlorophyll metabolism: 18, 0
- Aminoacyl-tRNA biosynthesis: 18, 0
- Arginine and proline metabolism: 17, 0
- Alanine, aspartate and glutamate metabolism: 16, 0
- Glycolysis / Gluconeogenesis: 15, 0
- One carbon pool by folate: 15, 0
- Pentose phosphate pathway: 15, 0
- Terpenoid backbone biosynthesis: 15, 0
- Lysine biosynthesis: 14, 0
- Starch and sucrose metabolism: 13, 0
- Nicotinate and nicotinamide metabolism: 12, 0
- Phenylalanine, tyrosine and tryptophan biosynthesis: 12, 0
- Glycerolipid metabolism: 12, 0
- Pentose and glucuronate interconversions: 12, 0
- Steroid hormone biosynthesis: 11, 0
- Amino sugar and nucleotide sugar metabolism: 10, 0
- Galactose metabolism: 10, 0
- Ubiquinone and other terpenoid-quinone biosynthesis: 10, 0
- Peptidoglycan biosynthesis: 10, 0
- Pyruvate metabolism: 9, 0
- Thiamine metabolism: 9, 0
- Glycerophospholipid metabolism: 9, 0
- Histidine metabolism: 9, 0
- Drug metabolism - other enzymes: 9, 0
- Citrate cycle (TCA cycle): 8, 0
- Glyoxylate and dicarboxylate metabolism: 8, 0
- Fructose and mannose metabolism: 8, 0
- Primary bile acid biosynthesis: 8, 0
- Pantothenate and CoA biosynthesis: 7, 0
- Butanoate metabolism: 7, 0
- Vitamin B6 metabolism: 6, 0
- Streptomycin biosynthesis: 6, 0
- Propanoate metabolism: 6, 0
- Methane metabolism: 5, 0
- Folate biosynthesis: 5, 0
- Selenocompound metabolism: 5, 0
- Naphthalene degradation: 5, 0
- Phenylalanine metabolism: 4, 0
- Sulfur metabolism: 4, 0
- Tryptophan metabolism: 4, 0
- Fatty Acid Degradation: 4, 0
- Riboflavin metabolism: 3, 0
- Taurine and hypotaurine metabolism: 3, 0
- D-Glutamine and D-glutamate metabolism: 3, 0
- Valine, leucine and isoleucine degradation: 3, 0
- Inositol phosphate metabolism: 3, 0
- Steroid biosynthesis: 3, 0
- D-Alanine metabolism: 2, 0
- Synthesis and degradation of ketone bodies: 2, 0
- Glutathione metabolism: 2, 0
- Phosphonate and phosphinate metabolism: 2, 0
- Carbon fixation in photosynthetic organisms: 2, 0
- Biotin metabolism: 2, 0
- Valine, leucine and isoleucine biosynthesis: 2, 0
- Nitrogen metabolism: 2, 0
- Caprolactam degradation: 2, 0
- Cyanoamino acid metabolism: 2, 0
- Tyrosine metabolism: 2, 0
- Lipopolysaccharide biosynthesis: 2, 0
- Sphingolipid metabolism: 2, 0
- Ascorbate and aldarate metabolism: 2, 0
- Lipoic acid metabolism: 2, 0
- Chloroalkane and chloroalkene degradation: 2, 0
- (aminomethyl)phosphonate degradation: 1, 0
- pyruvate fermentation to acetate and lactate I: 1, 0
- superoxide radicals degradation: 1, 0
- S-methyl-5-thio-alpha-D-ribose 1-phosphate degradation II: 1, 0
- Dioxin degradation: 1, 0
- beta-alanine biosynthesis II: 1, 0
- choline-O-sulfate degradation: 1, 0
- succinoglycan biosynthesis: 1, 0
- sedoheptulose bisphosphate bypass: 1, 0
- Retinol metabolism: 1, 0
- L-lysine biosynthesis I: 1, 0
- Lysine degradation: 1, 0
- superpathway of seleno-compound metabolism: 1, 0
- D-Arginine and D-ornithine metabolism: 1, 0
- lactose degradation II: 1, 0
- Phenylpropanoid biosynthesis: 1, 0
- Chlorocyclohexane and chlorobenzene degradation: 1, 0
- poly(ribitol phosphate) wall teichoic acid biosynthesis I (B. subtilis): 1, 0
- Polycyclic aromatic hydrocarbon degradation: 1, 0
- Biosynthesis of ansamycins: 1, 0
- long-chain fatty acid activation: 1, 0
- N-Glycan biosynthesis: 1, 0
- S-adenosyl-L-methionine cycle I: 1, 0
- Ether lipid metabolism: 1, 0
- Glycosphingolipid biosynthesis - ganglio series: 1, 0
- Penicillin and cephalosporin biosynthesis: 1, 0
- UREA CYCLE: 1, 0
- Biosynthesis of unsaturated fatty acids: 1, 0
- enterobacterial common antigen biosynthesis: 1, 0
- superpathway of cytosolic glycolysis (plants), pyruvate dehydrogenase and TCA cycle: 1, 0
- superpathway of fatty acid biosynthesis II (plant): 1, 0
- superpathway of methylglyoxal degradation: 1, 0
- superpathway of phospholipid biosynthesis I (bacteria): 1, 0
- Flavone and flavonol biosynthesis: 1, 0
- sulfide oxidation III (persulfide dioxygenase): 1, 0
- Limonene and pinene degradation: 1, 0
- ATP biosynthesis: 1, 0
- L-leucine degradation I: 1, 0

Biomass reaction Biomass_Bacteria: 54.613 H2O + 59.98 ATP + 0.001787 NAD + 4.5e-05 NADH + 0.000335 NADPH + 0.000112 NADP + 0.000168 CoA + 0.01128 NH3 + 0.000223 FAD + 0.000223 Pyridoxal phosphate + 0.000223 S-Adenosyl-L-methionine + 0.000279 Acetyl-CoA + 0.2557 L-Glutamate + 0.000223 Heme + 0.003008 Mn2+ + 0.5953 Glycine + 0.003008 Zn2+ + 0.4991 L-Alanine + 0.2091 GTP + 0.3334 L-Lysine + 0.2342 L-Aspartate + 0.000223 GSH + 0.00376 Sulfate + 0.2874 L-Arginine + 0.1298 CTP + 0.2557 L-Glutamine + 0.2097 L-Serine + 0.000223 TPP + 0.003008 Cu2+ + 0.1493 L-Methionine + 0.1401 UTP + 0.004512 Ca2+ + 0.05523 L-Tryptophan + 0.18 L-Phenylalanine + 0.134 L-Tyrosine + 3.1e-05 Malonyl-CoA + 9.8e-05 Succinyl-CoA + 0.08899 L-Cysteine + 0.000223 Tetrahydrofolate + 0.004512 Cl- + 0.4378 L-Leucine + 0.02481 dATP + 0.03327 Putrescine + 0.0921 L-Histidine + 0.000223 5-10-Methylenetetrahydrofolate + 0.2148 L-Proline + 0.2342 L-Asparagine + 0.003008 Co2+ + 0.4119 L-Valine + 0.2465 L-Threonine + 0.000223 10-Formyltetrahydrofolate + 0.000223 Chorismate + 0.000223 Riboflavin + 0.02561 dGTP + 0.007519 Mg + 0.006744 Spermidine + 0.2823 L-Isoleucine + 0.000223 5-Methyltetrahydrofolate + 0.02561 dCTP + 0.02481 TTP + 0.000223 Siroheme + 5.5e-05 Bactoprenyl diphosphate + 0.006767 Fe2+ + 0.006767 fe3 + 0.001345 two linked disacharide tripeptide murein units (uncrosslinked, middle of chain) + 0.000605 two disacharide linked murein units, tripeptide crosslinked tetrapeptide (A2pm->D-ala) (middle of chain) + 0.005381 two linked disacharide tetrapeptide murein units (uncrosslinked, middle of chain) + 0.005448 two disacharide linked murein units, tetrapeptide corsslinked tetrapeptide (A2pm->D-ala) (middle of chain) + 0.000673 three disacharide linked murein units (tetrapeptide crosslinked tetrapeptide (A2pm->D-ala) & tetrapeptide corsslinked tetrapeptide (A2pm->D-ala)) (middle of chain) => 59.81 ADP + 58.8062 Phosphate + 0.7498 PPi + 59.81 H+ + Biomass